Pathway: Glycine, serine and threonine metabolism - Neisseria meningitidis M01-240355 (serogroup B)
KEGG pathway nms00260
Organism: Neisseria meningitidis M01-240355 (serogroup B) (Prokaryotes > Bacteria > Betaproteobacteria > Neisseria)
Genes are placed on KEGG's reference pathway by orthology. The organism may not use every step.
Class: Metabolism > Amino acid metabolism

Serine is derived from 3-phospho-D-glycerate, an intermediate of glycolysis, and glycine is derived from serine. Threonine is an essential amino acid, which animals cannot synthesize. In bacteria and plants, threonine is derived from aspartate.

Threonine biosynthesis, aspartate => homoserine => threonine (module M00018, complete in this genome)
1) L-Aspartate => 4-Phospho-L-aspartate. ATP + L-Aspartate <=> ADP + 4-Phospho-L-aspartate (R00480, EC 2.7.2.4). Catalysed by aspartate kinase: NMBM01240355_1423.
2) 4-Phospho-L-aspartate => L-Aspartate 4-semialdehyde. L-Aspartate 4-semialdehyde + Orthophosphate + NADP+ <=> 4-Phospho-L-aspartate + NADPH + H+ (R02291, EC 1.2.1.11). Catalysed by aspartate-semialdehyde dehydrogenase: asd (NMBM01240355_2015).
3) L-Aspartate 4-semialdehyde <=> L-Homoserine. L-Homoserine + NAD+ <=> L-Aspartate 4-semialdehyde + NADH + H+ (R01773, EC 1.1.1.3). Catalysed by homoserine dehydrogenase: NMBM01240355_1147. Alternatively: L-Homoserine + NADP+ <=> L-Aspartate 4-semialdehyde + NADPH + H+ (R01775, EC 1.1.1.3). Catalysed by homoserine dehydrogenase: NMBM01240355_1147.
4) L-Homoserine => O-Phospho-L-homoserine. ATP + L-Homoserine <=> ADP + O-Phospho-L-homoserine (R01771, EC 2.7.1.39). Catalysed by homoserine kinase type II: thrB (NMBM01240355_1964).
5) O-Phospho-L-homoserine => L-Threonine. O-Phospho-L-homoserine + H2O <=> L-Threonine + Orthophosphate (R01466, EC 4.2.3.1). Catalysed by threonine synthase: thrC (NMBM01240355_1182).

Glycine cleavage system (module M00621, complete in this genome)
1) Glycine + Lipoylprotein <=> [Protein]-S8-aminomethyldihydrolipoyllysine + CO2 (R03425, EC 1.4.4.2). Catalysed by glycine cleavage system P protein (glycine dehydrogenase): gcvP (NMBM01240355_1602).
2) [Protein]-S8-aminomethyldihydrolipoyllysine + Tetrahydrofolate <=> Dihydrolipoylprotein + 5,10-Methylenetetrahydrofolate + Ammonia (R04125, EC 2.1.2.10). Catalysed by glycine cleavage system T protein (aminomethyltransferase): gcvT (NMBM01240355_0573).
3) Dihydrolipoylprotein => Lipoylprotein. Dihydrolipoylprotein + NAD+ <=> Lipoylprotein + NADH + H+ (R03815, EC 1.8.1.4). Catalysed by dihydrolipoyl dehydrogenase: NMBM01240355_0945, NMBM01240355_0954, NMBM01240355_1278.
4) From the substrate of step 2: Glycine + Tetrahydrofolate => Ammonia + 5,10-Methylenetetrahydrofolate. Glycine + Tetrahydrofolate + NAD+ <=> 5,10-Methylenetetrahydrofolate + Ammonia + CO2 + NADH + H+ (R01221, EC 1.4.1.27). Catalysed by glycine cleavage system P protein (glycine dehydrogenase): gcvP; dihydrolipoyl dehydrogenase: NMBM01240355_0945, NMBM01240355_0954, NMBM01240355_1278; glycine cleavage system T protein (aminomethyltransferase): gcvT; glycine cleavage system H protein: gcvH (NMBM01240355_0574).

Serine biosynthesis, glycerate-3P => serine (module M00020, partly present)
1) 3-Phospho-D-glycerate <=> 3-Phosphonooxypyruvate. Reaction R01513. No gene is listed for this step.
2) 3-Phosphonooxypyruvate <=> O-Phospho-L-serine. O-Phospho-L-serine + 2-Oxoglutarate <=> 3-Phosphonooxypyruvate + L-Glutamate (R04173, EC 2.6.1.52). Catalysed by phosphoserine aminotransferase: serC (NMBM01240355_1559).
3) O-Phospho-L-serine => L-Serine. O-Phospho-L-serine + H2O <=> L-Serine + Orthophosphate (R00582, EC 3.1.3.3). Catalysed by phosphoserine phosphatase: serB (NMBM01240355_0976).

Further reactions
Glycine <=> L-Serine. 5,10-Methylenetetrahydrofolate + Glycine + H2O <=> Tetrahydrofolate + L-Serine (R00945, EC 2.1.2.1). Catalysed by glycine hydroxymethyltransferase: NMBM01240355_1027.
L-Serine => Pyruvate. L-Serine <=> Pyruvate + Ammonia (R00220, EC 4.3.1.17, 4.3.1.19). Catalysed by L-serine dehydratase: sdaA (NMBM01240355_0217); threonine dehydratase: ilvA (NMBM01240355_0875).
L-Allothreonine => L-2-Amino-3-oxobutanoic acid. L-Allothreonine + NADP+ <=> L-2-Amino-3-oxobutanoic acid + NADPH + H+ (R10851, EC 1.1.1.381). Catalysed by 3-hydroxy acid dehydrogenase / malonic semialdehyde reductase: NMBM01240355_0923.
L-Threonine => 2-Oxobutanoate. L-Threonine <=> 2-Oxobutanoate + Ammonia (R00996, EC 4.3.1.19). Catalysed by threonine dehydratase: ilvA.
L-Serine => Phosphatidylserine. CDP-diacylglycerol + L-Serine <=> CMP + Phosphatidylserine (R01800, EC 2.7.8.8). Catalysed by CDP-diacylglycerol---serine O-phosphatidyltransferase: pssA (NMBM01240355_1257).
L-Serine => L-Tryptophan. L-Serine + Indoleglycerol phosphate <=> L-Tryptophan + D-Glyceraldehyde 3-phosphate + H2O (R02722, EC 4.2.1.20). Catalysed by tryptophan synthase alpha chain: trpA (NMBM01240355_0676); tryptophan synthase beta chain: trpB (NMBM01240355_0698).
D-Glycerate <=> Hydroxypyruvate. D-Glycerate + NAD+ <=> Hydroxypyruvate + NADH + H+ (R01388, EC 1.1.1.29). Catalysed by glycerate dehydrogenase: NMBM01240355_0032.
D-Glycerate => 2-Phospho-D-glycerate. D-Glycerate + ATP <=> 2-Phospho-D-glycerate + ADP (R08572, EC 2.7.1.165). Catalysed by glycerate 2-kinase: NMBM01240355_1210.
2-Phospho-D-glycerate <=> 3-Phospho-D-glycerate (R01518, EC 5.4.2.11). Catalysed by 2,3-bisphosphoglycerate-dependent phosphoglycerate mutase: NMBM01240355_1532.

Compounds on the reference map, across all species
CO2; Ammonia; Pyruvate; Glycine; Glyoxylate; L-Aspartate; L-Serine; L-Tryptophan; L-Cysteine; Tetrahydrofolate; 2-Oxobutanoate; Choline; 5,10-Methylenetetrahydrofolate; Hydroxypyruvate; L-Threonine; 3-Phospho-D-glycerate; Sarcosine; D-Glycerate; L-Homoserine; Creatine; 5-Aminolevulinate; L-Aspartate 4-semialdehyde; Methylglyoxal; Betaine aldehyde; Guanidinoacetate; 2-Phospho-D-glycerate; Betaine; D-Serine; 1,3-Diaminopropane; O-Phospho-L-serine; N,N-Dimethylglycine; O-Phospho-L-homoserine; [Protein]-S8-aminomethyldihydrolipoyllysine; Aminoacetone; Lipoylprotein; L-Cystathionine; Phosphatidylserine; Dihydrolipoylprotein; 4-Phospho-L-aspartate; (R)-1-Aminopropan-2-ol; 3-Phosphonooxypyruvate; L-2,4-Diaminobutanoate; L-2-Amino-3-oxobutanoic acid; L-Allothreonine; Ectoine; N(gamma)-Acetyldiaminobutyrate; 5-Hydroxyectoine; N(alpha)-Acetyl-L-2,4-diaminobutyrate

Modules complete in this genome
Threonine biosynthesis, aspartate => homoserine => threonine (M00018)
Glycine cleavage system (M00621)

Related pathways
Glycolysis / Gluconeogenesis; Citrate cycle (TCA cycle); Purine metabolism; Alanine, aspartate and glutamate metabolism; Cysteine and methionine metabolism; Valine, leucine and isoleucine biosynthesis; Lysine biosynthesis; Arginine and proline metabolism; Cyanoamino acid metabolism; D-Amino acid metabolism; Glycerophospholipid metabolism; Pyruvate metabolism; Glyoxylate and dicarboxylate metabolism; Propanoate metabolism; Methane metabolism; Porphyrin metabolism; Sulfur metabolism
